EMBL GEMs Anaerotruncus rubiinfantis MT15: Glutamate metabolism
Organism: Anaerotruncus rubiinfantis MT15
5 reactions and 10 genes.
The model file names no subsystems; reactions are grouped by the subsystem or pathway that their identifiers have in BiGG, VMH, KEGG or MetaCyc, so a group may be only a fragment of its pathway.

- ATP + L-Glutamate + Ammonium => ADP + L-Glutamine + H+ + Phosphate in the cytosol. Glutamine synthetase (EC 6.3.1.2), encoded by BN4275_RS09570 [WP_066457317_1] or BN4275_RS09600 [WP_066457331_1].
- 2-Oxoglutarate + L-Glutamine + H+ + NADH => 2 L-Glutamate + NAD+ in the cytosol. Glutamate synthase  NADH2 (EC 1.4.1.14), encoded by BN4275_RS09575 [WP_066457318_1] and BN4275_RS09580 [WP_066457320_1] and BN4275_RS09585 [WP_066457322_1] and BN4275_RS09590 [WP_066457324_1] and BN4275_RS09595 [WP_066457330_1].
- L-Glutamate + H2O + NAD+ => 2-Oxoglutarate + H+ + NADH + Ammonium in the cytosol. Glutamate dehydrogenase  NAD (EC 1.4.1.4), encoded by BN4275_RS07910 [WP_066456418_1].
- L-Glutamate + H2O + NADP+ <=> 2-Oxoglutarate + H+ + NADPH + Ammonium in the cytosol. Glutamate dehydrogenase (NADP) (EC 1.4.1.4), encoded by gdhA [WP_066453510_1] or BN4275_RS07910 [WP_066456418_1].
- 2-Oxoglutarate + L-Glutamine + H+ + NADPH => 2 L-Glutamate + NADP+ in the cytosol. Glutamate synthase (NADPH) (EC 1.4.1.13), encoded by BN4275_RS09580 [WP_066457320_1] and ygfK [WP_066458805_1].